Pathway: Vancomycin resistance - Pseudomonas palleroniana
KEGG pathway ppae01502
Organism: Pseudomonas palleroniana (Prokaryotes > Bacteria > other Gammaproteobacteria > Pseudomonas)
Genes are placed on KEGG's reference pathway by orthology. The organism may not use every step.
Class: Human Diseases > Drug resistance: antimicrobial

Vancomycin (VCM) is a glycopeptide antibiotic agent that inhibits the synthesis of peptidolgycan in the production of bacterial cell walls. It is active in most Gram-positive bacteria and acts by binding to the D-Ala-D-Ala C-terminus of pentapeptide, thus blocking the addition of subunits to the peptidoglycan backbone. The resistance to VCM was first described among enterococci in the late 1980s in Europe. Subsequently, vancomycin-resistant enteococci (VRE) have been observed in many countries. The genes encoding resistance are carried on plasmids that can tranfer themselves from cell to cell and on tranponsons that can jump from plamids to the chromosome. Up to now, at least six resistance operon types are characterized, namely VanA, VanB, VanC, VanD, VanE and VanG. The VanA and VanB operons are detected on plasmids or in the chromosome, whereas the rest are found in the chromosome. In addition, Streptomyces, which is non-pathogenic, non-glycopeptide-producing actinomycete, also shows high-level resistance to VCM. In Streptomyces, novel genes (vanK and vanJ) are characterized with no counterparts found in the resistance clusters of pathogenic bacteria. The expression of vancomycin resistance pathway is induced by the VanS-VanR two component system, and D-Ala-D-Lac or D-Ala-D-Ser dipsipeptides are formed in place of D-Ala-D-Ala dipeptide. Thus, VCM cannot bind to pentadepsipeptide[D-Lac] or pentadepsipeptide[D-Ser]. The D-Ala-D-Lac variation shows high levels of resistance to VCM, especially in VanA type, wheras the D-Ala-D-Ser variation shows low levels of resistance. The modified pepidoglycan can interact with cross-linking enzymes (PBPs), thus cell wall is successfully formed.

Genes:
- ddlA (LDL65_14795): D-alanine--D-alanine ligase [K01921; EC 6.3.2.4]
- LDL65_16040: D-alanine--D-alanine ligase [K01921; EC 6.3.2.4]
- alr (LDL65_10295): alanine racemase [K01775; EC 5.1.1.1]
- LDL65_16010: UDP-N-acetylmuramoyl-tripeptide--D-alanyl-D-alanine ligase [K01929; EC 6.3.2.10]
- mraY (LDL65_16015): phospho-N-acetylmuramoyl-pentapeptide-transferase [K01000; EC 2.7.8.13]
- murG (LDL65_16030): undecaprenyldiphospho-muramoylpentapeptide beta-N-acetylglucosaminyltransferase [K02563; EC 2.4.1.227]
